One subsystem of EMBL GEMs Erythrobacter litoralis HTCC2594, a genome-scale metabolic model of Erythrobacter litoralis HTCC2594: 5 reactions and 3 genes.
The model file names no subsystems; reactions are grouped by the subsystem or pathway that their identifiers have in BiGG, VMH, KEGG or MetaCyc, so a group may be only a fragment of its pathway.

reaction | equation | compartment | EC | gene rule | PMID
3-hydroxyacyl-CoA dehydratase (3-hydroxyisobutyryl-CoA) (mitochondria) | H2O + 2-Methylprop-2-enoyl-CoA -> (S)-3-Hydroxyisobutyryl-CoA | cytosol | 4.2.1.17 | - | -
2 Methylprop 2 enoyl CoA  2 Methylbut 2 enoyl CoA | H2O + Trans-2-Methylbut-2-enoyl-CoA <-> (S)-3-Hydroxy-2-methylbutyryl-CoA | cytosol | 4.2.1.17 | WP_011414948.1 | -
3 hydroxyacyl CoA dehydrogenase  2 Methylacetoacetyl CoA | NAD+ + (S)-3-Hydroxy-2-methylbutyryl-CoA <-> H+ + NADH + 2-Methyl-3-acetoacetyl-CoA | cytosol | 1.1.1.35 | - | -
2-Methylacetyl-CoA thiolase | CoA + 2-Methyl-3-acetoacetyl-CoA -> Acetyl-CoA + Propanoyl-CoA | cytosol | 2.3.1.9 | WP_041685523.1 or WP_041686051.1 | -
2-oxoisovalerate dehydrogenase (acylating; 3-methyl-2-oxopentanoate) | (S)-3-Methyl-2-oxopentanoate + CoA + NAD+ -> CO2 + NADH + 2-Methylbutanoyl-CoA | cytosol | 1.2.1.25 | - | -

Genes: WP_011414948.1, WP_041685523.1, WP_041686051.1

Subsystem: Valine, leucine and isoleucine degradation